Organism: Oryza sativa Japonica Group
Source: MapMan bin assignment (MapMan store resource 541)

Genes assigned to this bin (1):
- LOC4324417 (protein BREAST CANCER SUSCEPTIBILITY 2 homolog B)

MapMan bin: DNA damage response > homologous recombination repair (HR) > BRCC regulatory holo-complex > component BRCA2
Identifier: 14.3.1.3
Parent bin: DNA damage response > homologous recombination repair (HR) > BRCC regulatory holo-complex
